One subsystem of phaeogem Pleurocladia lacustris, a genome-scale metabolic model of Pleurocladia lacustris: 3 reactions and 15 genes.

1. Guanine aminohydrolase
   H+ + H2O + guanine -> ammonium + xanthine  (cytosol)
   Genes: (P_lacustris_contig137_2609_1 and P_lacustris_contig137_2608_1) or (P_lacustris_contig397_9932_1)

2. xanthine:NAD+ oxidoreductase
   xanthine + NAD+ + H2O <-> urate + NADH + H+  (cytosol)
   Genes: P_lacustris_contig282_8236_1

3. Guanosine 5'-monophosphate phosphohydrolase
   GMP + H2O -> guanosine + phosphate  (cytosol)
   Genes: (P_lacustris_contig233_6974_1) or (P_lacustris_contig1009_172_1) or (P_lacustris_contig1157_1206_1) or (P_lacustris_contig70_13615_1) or (P_lacustris_contig860_15099_1) or (P_lacustris_contig797_14535_1) or (P_lacustris_contig317_8797_1) or (P_lacustris_contig40_10015_1) or (P_lacustris_contig658_13172_1) or (P_lacustris_contig188_5173_1) or (P_lacustris_contig736_13982_1)

Subsystem: guanosine nucleotides degradation III